Thiamine diphosphate biosynthesis in Glaucomycena venus

Class: Cofactor biosynthesis. Proteins placed by automatic annotation (unreviewed entries).

Sub-pathway: thiamine phosphate from 4-amino-2-methyl-5-diphosphomethylpyrimidine and 4-methyl-5-(2-phosphoethyl)-thiazole
Step 1 of 1: thiamine phosphate synthase (EC 2.5.1.3); hydroxyethylthiazole kinase (EC 2.7.1.50). Genes: MVEN_00537500 (A0A8H6YQ69)
  2-(2-carboxy-4-methylthiazol-5-yl)ethyl phosphate + 4-amino-2-methyl-5-(diphosphooxymethyl)pyrimidine + 2 H(+) = thiamine phosphate + CO2 + diphosphate [RHEA:47848]
  4-methyl-5-(2-phosphooxyethyl)-thiazole + 4-amino-2-methyl-5-(diphosphooxymethyl)pyrimidine + H(+) = thiamine phosphate + diphosphate [RHEA:22328]
  2-[(2R,5Z)-2-carboxy-4-methylthiazol-5(2H)-ylidene]ethyl phosphate + 4-amino-2-methyl-5-(diphosphooxymethyl)pyrimidine + 2 H(+) = thiamine phosphate + CO2 + diphosphate [RHEA:47844]
  5-(2-hydroxyethyl)-4-methylthiazole + ATP = 4-methyl-5-(2-phosphooxyethyl)-thiazole + ADP + H(+) [RHEA:24212]
